Fatty acid activation in Halobacteriovorax marinus SJ
Subsystem of EMBL GEMs Halobacteriovorax marinus SJ, a genome-scale metabolic model of Halobacteriovorax marinus SJ. It holds 3 reactions and 3 genes.
The model file names no subsystems; reactions are grouped by the subsystem or pathway that their identifiers have in BiGG, VMH, KEGG or MetaCyc, so a group may be only a fragment of its pathway.

1. Fatty acid  CoA ligase  hexadecanoate (FACOAL160), EC 6.2.1.3
   ATP + CoA + Hexadecanoate (n-C16:0) => AMP + Palmitoyl-CoA (n-C16:0CoA) + Diphosphate  (cytosol)
   Genes: WP_014242875.1 or WP_014243240.1 or WP_014244085.1

2. Fatty acid  CoA ligase  hexadecenoate (FACOAL161)
   ATP + CoA + Hexadecenoate (n-C16:1) => AMP + Hexadecenoyl-CoA (n-C16:1CoA) + Diphosphate  (cytosol)
   Genes: WP_014243240.1 or WP_014244085.1

3. Fatty acid  CoA ligase  octadecenoate (FACOAL181)
   ATP + CoA + Octadecenoate (n-C18:1) => AMP + Octadecenoyl-CoA (n-C18:1CoA) + Diphosphate  (cytosol)
   Genes: WP_014243240.1 or WP_014244085.1

Genes: WP_014242875.1, WP_014243240.1, WP_014244085.1